A KEGG organism pathway
Organism: Poecilia mexicana (shortfin molly) (Eukaryotes > Animals > Fishes > other Teleostei)
Derived from the reference map by orthology, which does not show that the pathway is active here.

[Genes]
dpp4 (106907444): dipeptidyl peptidase 4-like [K01278; EC 3.4.14.5]
fap (106909706): dipeptidyl peptidase 4-like [K01278; EC 3.4.14.5]
106903456: melanoma receptor tyrosine-protein kinase [K04361; EC 2.7.10.1]
egfra (106924542): epidermal growth factor receptor [K04361; EC 2.7.10.1]
106903719: claudin-14-like [K06087]
cldn7b (106907199): claudin-7-B-like [K06087]
106908081: claudin-4-like [K06087]
106908086: claudin-4-like [K06087]
106909262: claudin-15-like isoform X1 [K06087]
106910505: claudin-4-like [K06087]
cldn29 (106910520): claudin-like protein ZF-A89 isoform X1 [K06087]
106910555: claudin-4-like [K06087]
106912953: claudin-23-like [K06087]
106913008: putative claudin-24 [K06087]
106913600: claudin-9-like [K06087]
106913629: claudin-4-like [K06087]
106920763: claudin-4-like [K06087]
cldnf (106920908): claudin-4-like [K06087]
106921239: claudin-3-like [K06087]
106921372: claudin-4-like [K06087]
106925333: claudin-20-like [K06087]
106926268: claudin-19-like [K06087]
cldn34a (106927471): claudin-34 [K06087]
cldn35 (106927636): claudin-4-like [K06087]
cldn10d (106929526): claudin-10-like [K06087]
106933515: putative claudin-24 [K06087]
oclna (106929301): occludin-like isoform X1 [K06088]
hspg2 (106921820): basement membrane-specific heparan sulfate proteoglycan core protein isoform X1 [K06255]
cd9a (106915485): CD9 antigen-like isoform X1 [K06460]
tspan8 (106922699): tetraspanin-8 isoform X1 [K06460]
106934070: CD9 antigen-like isoform X1 [K06460]
106934073: CD9 antigen-like [K06460]
cd63 (106916965): CD63 antigen [K06497]
106920263: CD63 antigen-like [K06497]
cd81 (106925762): CD81 antigen [K06508]
106933123: CD81 antigen-like [K06508]
lamp2 (106915299): lysosome-associated membrane glycoprotein 2 isoform X1 [K06528]
lamp1b (106925187): lysosome-associated membrane glycoprotein 1-like [K06528]
lamp1a (106927316): lysosome-associated membrane glycoprotein 1 [K06528]
epcam (106930704): epithelial cell adhesion molecule-like [K06737]
tsg101a (106917340): tumor susceptibility gene 101 protein [K12183]
chmp4ba (106912623): putative charged multivesicular body protein 4B-like protein CHMP4BP1 [K12194]
chmp4b (106920197): charged multivesicular body protein 4b [K12194]
106928447: charged multivesicular body protein 4b-like [K12194]
106906387: vacuolar protein sorting-associated protein 4B-like [K12196]
106908261: vacuolar protein sorting-associated protein 4A [K12196]
vps4b (106919795): vacuolar protein sorting-associated protein 4B isoform X1 [K12196]
vps4a (106928455): vacuolar protein sorting-associated protein 4A [K12196]
chmp1a (106903685): charged multivesicular body protein 1a [K12197]
106912647: charged multivesicular body protein 1b-like [K12197]
106913055: charged multivesicular body protein 1b-1-like [K12197]
chmp1b (106923638): charged multivesicular body protein 1b [K12197]
pdcd6ip (106918147): programmed cell death 6-interacting protein isoform X1 [K12200]
ldlrb (106914624): low-density lipoprotein receptor-like [K12473]
ldlra (106927660): low-density lipoprotein receptor [K12473]
106904624: scavenger receptor class B, member 1 [K13885]
scarb1 (106923392): scavenger receptor class B member 1 isoform X1 [K13885]
chmp7 (106927874): charged multivesicular body protein 7 isoform X1 [K15053]
ist1 (106924902): IST1 homolog isoform X1 [K19476]

The pathway described above: Virion - Hepatitis viruses - Poecilia mexicana (shortfin molly)
KEGG pathway pmei03272
Class: Genetic Information Processing > Information processing in viruses
